Clusters of the STRING functional association network
Organism: Chlamydomonas reinhardtii
Each line gives the genes, then the name.

CHLRE_16g676900v5, CHLRE_09g406350v5, CHLRE_07g330850v5, CHLRE_07g353850v5, CHLRE_07g355466v5, CHLRE_06g260100v5, CHLRE_02g081500v5, CHLRE_02g095107v5, CHLRE_01g014400v5, A8HQM1_CHLRE -> Mixed, incl. SLC35B1-4/HUT1, and Nucleotide-sugar transporter
CHLRE_16g676900v5, CHLRE_09g406350v5, CHLRE_07g330850v5, CHLRE_02g081500v5, CHLRE_02g095107v5 -> UAA transporter family, and CRT-like, chloroquine-resistance transporter-like
CHLRE_16g674739v5, CHLRE_13g566200v5, CHLRE_13g567150v5, CHLRE_12g505650v5, RER1, CHLRE_07g326150v5, CHLRE_07g336600v5, CHLRE_03g144947v5, CHLRE_03g146267v5, CHLRE_01g031004v5 -> RING finger protein Unkempt-like, and Seven-hairpin glycosidases
CHLRE_16g674739v5, CHLRE_13g567150v5, CHLRE_12g505650v5, RER1, CHLRE_07g336600v5 -> Mixed, incl. Seven-hairpin glycosidases, and Protein localization to cytoskeleton
CHLRE_19g751247v5, CHLRE_17g705500v5, CHLRE_17g713150v5, MOT25, CHLRE_17g747147v5, CHLRE_17g747647v5, CHLRE_16g654350v5, CHLRE_16g660750v5, CHLRE_16g670900v5, CHLRE_16g667200v5, CHLRE_16g678325v5, CHLRE_15g638101v5, CHLRE_14g624850v5, CHLRE_14g625550v5, CHLRE_14g632815v5, CHLRE_13g584901v5, CHLRE_13g592100v5, CHLRE_12g495350v5, CHLRE_12g506700v5, CHLRE_12g524550v5, NPH4, CHLRE_12g536251v5, CHLRE_12g536450v5, CHLRE_12g548300v5, CHLRE_10g422500v5, CHLRE_10g435600v5, CHLRE_10g440650v5, CHLRE_10g446300v5, CHLRE_10g459550v5, CHLRE_08g362700v5, CHLRE_08g374300v5, CHLRE_08g375550v5, CHLRE_08g378250v5, CHLRE_08g379750v5, CHLRE_06g260150v5, CHLRE_06g277100v5, CHLRE_06g278196v5, CHLRE_06g284000v5, CHLRE_06g305850v5, CHLRE_05g239050v5, CHLRE_05g239083v5, CHLRE_04g221500v5, CHLRE_03g151650v5, CHLRE_03g181450v5, CHLRE_03g210401v5, CHLRE_01g014100v5, CHLRE_01g019051v5, CHLRE_01g034600v5, A8HPK0_CHLRE, A8IID5_CHLRE, A8ITW6_CHLRE, A8IWR1_CHLRE, MKS1, A8JB44_CHLRE -> Mixed, incl. Lysine methyltransferase, and Cilium
CHLRE_17g705500v5, CHLRE_17g713150v5, CHLRE_17g747147v5, CHLRE_17g747647v5, CHLRE_16g654350v5, CHLRE_16g660750v5, CHLRE_16g670900v5, CHLRE_16g667200v5, CHLRE_14g632815v5, CHLRE_13g584901v5, CHLRE_12g495350v5, CHLRE_12g506700v5, CHLRE_12g524550v5, NPH4, CHLRE_12g548300v5, CHLRE_10g422500v5, CHLRE_10g435600v5, CHLRE_10g440650v5, CHLRE_10g446300v5, CHLRE_10g459550v5, CHLRE_08g362700v5, CHLRE_08g374300v5, CHLRE_08g375550v5, CHLRE_08g378250v5, CHLRE_08g379750v5, CHLRE_06g260150v5, CHLRE_05g239050v5, CHLRE_05g239083v5, CHLRE_04g221500v5, CHLRE_03g151650v5, CHLRE_03g181450v5, CHLRE_03g210401v5, CHLRE_01g014100v5, CHLRE_01g019051v5, A8HPK0_CHLRE, A8IID5_CHLRE, A8ITW6_CHLRE, A8IWR1_CHLRE, MKS1, A8JB44_CHLRE -> Mixed, incl. Lysine methyltransferase, and B9-type C2 domain
CHLRE_17g705500v5, CHLRE_17g713150v5, CHLRE_17g747147v5, CHLRE_17g747647v5, CHLRE_16g654350v5, CHLRE_16g660750v5, CHLRE_16g670900v5, CHLRE_16g667200v5, CHLRE_14g632815v5, CHLRE_13g584901v5, CHLRE_12g495350v5, CHLRE_12g506700v5, CHLRE_12g524550v5, NPH4, CHLRE_12g548300v5, CHLRE_10g422500v5, CHLRE_10g435600v5, CHLRE_10g459550v5, CHLRE_08g374300v5, CHLRE_08g375550v5, CHLRE_08g378250v5, CHLRE_08g379750v5, CHLRE_05g239050v5, CHLRE_05g239083v5, CHLRE_03g151650v5, CHLRE_03g181450v5, CHLRE_03g210401v5, CHLRE_01g014100v5, CHLRE_01g019051v5, A8IID5_CHLRE, A8IWR1_CHLRE, MKS1 -> Mixed, incl. Lysine methyltransferase, and B9-type C2 domain
CHLRE_17g705500v5, CHLRE_17g713150v5, CHLRE_17g747147v5, CHLRE_17g747647v5, CHLRE_16g654350v5, CHLRE_16g660750v5, CHLRE_13g584901v5, CHLRE_12g495350v5, CHLRE_12g506700v5, CHLRE_12g524550v5, NPH4, CHLRE_12g548300v5, CHLRE_10g422500v5, CHLRE_10g435600v5, CHLRE_10g459550v5, CHLRE_08g374300v5, CHLRE_08g375550v5, CHLRE_08g378250v5, CHLRE_08g379750v5, CHLRE_05g239050v5, CHLRE_05g239083v5, CHLRE_03g181450v5, CHLRE_01g014100v5, CHLRE_01g019051v5, A8IID5_CHLRE, A8IWR1_CHLRE, MKS1 -> Mixed, incl. Lysine methyltransferase, and B9-type C2 domain
CHLRE_17g705500v5, CHLRE_17g713150v5, CHLRE_17g747647v5, CHLRE_16g654350v5, CHLRE_16g660750v5, CHLRE_13g584901v5, CHLRE_12g495350v5, NPH4, CHLRE_12g548300v5, CHLRE_10g422500v5, CHLRE_10g435600v5, CHLRE_10g459550v5, CHLRE_08g374300v5, CHLRE_08g378250v5, CHLRE_08g379750v5, CHLRE_05g239050v5, CHLRE_05g239083v5, CHLRE_03g181450v5, CHLRE_01g019051v5, A8IID5_CHLRE, A8IWR1_CHLRE, MKS1 -> Mixed, incl. B9-type C2 domain, and Ciliary membrane
CHLRE_17g747647v5, CHLRE_16g654350v5, CHLRE_16g660750v5, CHLRE_13g584901v5, CHLRE_12g495350v5, CHLRE_10g435600v5, CHLRE_10g459550v5, CHLRE_08g378250v5, CHLRE_08g379750v5, CHLRE_05g239050v5, CHLRE_05g239083v5, CHLRE_03g181450v5, CHLRE_01g019051v5, A8IID5_CHLRE, A8IWR1_CHLRE, MKS1 -> Mixed, incl. B9-type C2 domain, and Ciliary membrane
CHLRE_17g747647v5, CHLRE_16g660750v5, CHLRE_13g584901v5, CHLRE_12g495350v5, CHLRE_10g459550v5, CHLRE_08g379750v5, CHLRE_01g019051v5, A8IID5_CHLRE, A8IWR1_CHLRE, MKS1 -> B9-type C2 domain, and Ciliary membrane
CHLRE_16g660750v5, CHLRE_13g584901v5, CHLRE_12g495350v5, CHLRE_08g379750v5, MKS1 -> B9-type C2 domain, and Predicted membrane protein
CHLRE_17g705500v5, CHLRE_17g713150v5, NPH4, CHLRE_10g422500v5, CHLRE_08g374300v5 -> Mixed, incl. Signaling by Hippo, and Septin ring
CHLRE_10g440650v5, CHLRE_10g446300v5, CHLRE_08g362700v5, CHLRE_06g260150v5, A8HPK0_CHLRE -> Methyltransferase domain, and Methyltransferase type 11
CHLRE_19g751247v5, MOT25, CHLRE_16g678325v5, CHLRE_14g624850v5, CHLRE_14g625550v5, CHLRE_13g592100v5, CHLRE_06g277100v5, CHLRE_06g278196v5, CHLRE_06g284000v5, CHLRE_01g034600v5 -> Mixed, incl. Maintenance of protein location in nucleus, and Saccharopine dehydrogenase NADP binding domain
CHLRE_19g751247v5, MOT25, CHLRE_13g592100v5, CHLRE_06g284000v5, CHLRE_01g034600v5 -> Mixed, incl. Maintenance of protein location in nucleus, and BSD domain
CHLRE_17g715950v5, CHLRE_17g719522v5, CHLRE_17g729900v5, CHLRE_17g740050v5, CHLRE_16g675958v5, CHLRE_16g668000v5, CHLRE_16g684100v5, CHLRE_14g633500v5, CHLRE_13g592400v5, CHLRE_12g517300v5, CHLRE_12g518950v5, CHLRE_12g558353v5, CHLRE_11g477500v5, CHLRE_11g482050v5, CHLRE_10g433400v5, CHLRE_10g449950v5, CHLRE_10g451050v5, CHLRE_10g451100v5, CHLRE_10g453100v5, CHLRE_10g457150v5, CHLRE_09g387838v5, CHLRE_08g358950v5, CHLRE_08g383300v5, CHLRE_07g336050v5, CHLRE_07g338700v5, CHLRE_07g338800v5, CHLRE_07g338900v5, CHLRE_07g355550v5, CHLRE_06g286200v5, CHLRE_06g291250v5, CHLRE_06g301600v5, CHLRE_06g304600v5, CHLRE_04g228400v5, CHLRE_03g150650v5, CHLRE_03g152400v5, CHLRE_03g180500v5, CHLRE_03g205300v5, MITC10, CHLRE_03g205921v5, CHLRE_02g079650v5, CHLRE_02g082050v5, CHLRE_02g091000v5, CHLRE_02g099650v5, CHLRE_02g146950v5, CHLRE_01g012400v5, CHLRE_01g030300v5, A8HQ21_CHLRE, A8I311_CHLRE, CGL32, A8IL75_CHLRE, A8IY12_CHLRE, A8J403_CHLRE, A8JAK4_CHLRE, A8JHD6_CHLRE -> Mostly uncharacterized, incl. EamA domain, and post-mRNA release spliceosomal complex
CHLRE_17g715950v5, CHLRE_17g719522v5, CHLRE_17g740050v5, CHLRE_14g633500v5, CHLRE_13g592400v5, CHLRE_12g517300v5, CHLRE_12g518950v5, CHLRE_12g558353v5, CHLRE_11g482050v5, CHLRE_10g449950v5, CHLRE_10g453100v5, CHLRE_10g457150v5, CHLRE_07g336050v5, CHLRE_07g338700v5, CHLRE_07g338800v5, CHLRE_07g338900v5, CHLRE_07g355550v5, CHLRE_06g286200v5, CHLRE_06g291250v5, CHLRE_06g301600v5, CHLRE_06g304600v5, CHLRE_04g228400v5, CHLRE_03g150650v5, CHLRE_03g152400v5, CHLRE_03g205300v5, CHLRE_03g205921v5, CHLRE_02g079650v5, CHLRE_02g082050v5, CHLRE_02g091000v5, CHLRE_02g099650v5, CHLRE_02g146950v5, CHLRE_01g012400v5, CHLRE_01g030300v5, A8IL75_CHLRE -> Mixed, incl. EamA domain, and post-mRNA release spliceosomal complex
CHLRE_17g715950v5, CHLRE_17g719522v5, CHLRE_14g633500v5, CHLRE_13g592400v5, CHLRE_12g517300v5, CHLRE_12g558353v5, CHLRE_11g482050v5, CHLRE_10g449950v5, CHLRE_10g453100v5, CHLRE_10g457150v5, CHLRE_07g338700v5, CHLRE_07g338800v5, CHLRE_07g338900v5, CHLRE_06g301600v5, CHLRE_06g304600v5, CHLRE_03g150650v5, CHLRE_03g152400v5, CHLRE_03g205300v5, CHLRE_03g205921v5, CHLRE_02g082050v5, CHLRE_02g091000v5, CHLRE_02g146950v5 -> Mixed, incl. RNA lariat debranching enzyme activator activity, and 3-5 exonuclease
CHLRE_17g715950v5, CHLRE_13g592400v5, CHLRE_12g558353v5, CHLRE_11g482050v5, CHLRE_07g338700v5, CHLRE_07g338800v5, CHLRE_07g338900v5, CHLRE_03g150650v5, CHLRE_02g082050v5, CHLRE_02g146950v5 -> Mixed, incl. RNA lariat debranching enzyme activator activity, and Rtf2 RING-finger
CHLRE_17g715950v5, CHLRE_13g592400v5, CHLRE_12g558353v5, CHLRE_11g482050v5, CHLRE_03g150650v5 -> Rtf2 RING-finger, and U1 snRNA binding
CHLRE_07g338700v5, CHLRE_07g338800v5, CHLRE_07g338900v5, CHLRE_02g082050v5, CHLRE_02g146950v5 -> RNA lariat debranching enzyme activator activity, and Saf4/Yju2 protein
CHLRE_16g684000v5, CHLRE_06g305050v5, CHLRE_06g305250v5, TOP1, CHLRE_01g053200v5 -> tyrosyl-DNA phosphodiesterase activity, and WLM domain
CHLRE_14g633500v5, CHLRE_12g517300v5, CHLRE_10g449950v5, CHLRE_10g453100v5, CHLRE_10g457150v5, CHLRE_06g301600v5, CHLRE_02g091000v5 -> Mixed, incl. Vesicle tethering, and Tapt1 family
CHLRE_17g740050v5, CHLRE_12g518950v5, CHLRE_07g336050v5, CHLRE_07g355550v5, CHLRE_06g286200v5, CHLRE_06g291250v5, CHLRE_04g228400v5, CHLRE_02g099650v5, CHLRE_01g012400v5, CHLRE_01g030300v5, A8IL75_CHLRE -> Mixed, incl. EamA domain, and G8 domain
CHLRE_07g336050v5, CHLRE_06g291250v5, CHLRE_04g228400v5, CHLRE_02g099650v5, CHLRE_01g030300v5, A8IL75_CHLRE -> Mixed, incl. CRT-like, chloroquine-resistance transporter-like, and BSD domain
CHLRE_17g729900v5, CHLRE_16g675958v5, CHLRE_16g668000v5, CHLRE_16g684100v5, CHLRE_11g477500v5, CHLRE_10g433400v5, CHLRE_10g451050v5, CHLRE_10g451100v5, CHLRE_09g387838v5, CHLRE_08g358950v5, CHLRE_08g383300v5, CHLRE_03g180500v5, MITC10, A8HQ21_CHLRE, A8I311_CHLRE, CGL32, A8IY12_CHLRE, A8J403_CHLRE, A8JAK4_CHLRE, A8JHD6_CHLRE -> Mixed, incl. TMEM14 family, and Nonaspanin (TM9SF)
CHLRE_16g668000v5, CHLRE_11g477500v5, CHLRE_10g433400v5, CHLRE_09g387838v5, CHLRE_08g358950v5, CHLRE_08g383300v5, CHLRE_03g180500v5, MITC10, A8I311_CHLRE, CGL32, A8J403_CHLRE, A8JHD6_CHLRE -> Mixed, incl. TMEM14 family, and Shu complex
CHLRE_11g477500v5, CHLRE_09g387838v5, CHLRE_08g383300v5, CGL32, A8J403_CHLRE -> TMEM14 family, and Cell wall assembly
CHLRE_17g729900v5, CHLRE_16g684100v5, CHLRE_10g451050v5, CHLRE_10g451100v5, A8IY12_CHLRE -> Mixed, incl. Olefin metabolic process, and Alpha/beta hydrolase fold
CHLRE_17g697150v5, CHLRE_17g697750v5, CHLRE_17g700650v5, CHLRE_17g700450v5, CHLRE_17g702900v5, CHLRE_17g702950v5, CHLRE_16g658200v5, CHLRE_15g639200v5, CHLRE_14g608150v5, CHLRE_14g626200v5, CHLRE_14g627950v5, CHLRE_13g567650v5, CHLRE_13g571450v5, CHLRE_13g586400v5, CHLRE_12g523950v5, CHLRE_12g525550v5, CHLRE_12g528550v5, CHLRE_12g541750v5, CHLRE_11g481200v5, CHLRE_10g422150v5, CHLRE_10g424900v5, CHLRE_10g428500v5, CHLRE_10g443050v5, CHLRE_10g458250v5, CHLRE_10g459900v5, CHLRE_10g461400v5, PHX1, CHLRE_08g379950v5, CHLRE_07g319002v5, CPLD34, CHLRE_06g282450v5, CHLRE_06g286450v5, CHLRE_06g302950v5, CHLRE_05g245350v5, CHLRE_04g217931v5, CHLRE_04g220250v5, CHLRE_04g230928v5, CHLRE_02g081600v5, CHLRE_02g084450v5, CHLRE_02g084400v5, CHLRE_02g091650v5, CHLRE_02g100050v5, CHLRE_01g014650v5, CHLRE_01g042850v5, CHLRE_01g048501v5, A8HMA7_CHLRE, A8I3S5_CHLRE, A8I5E0_CHLRE, A8IDI8_CHLRE, A8J139_CHLRE, A8JCE5_CHLRE, A8JDA2_CHLRE, Q9M5D4_CHLRE -> Mixed, incl. Collagen formation, and Androgen biosynthesis
CHLRE_17g700450v5, CHLRE_17g702900v5, CHLRE_17g702950v5, CHLRE_16g658200v5, CHLRE_14g608150v5, CHLRE_14g626200v5, CHLRE_13g567650v5, CHLRE_13g571450v5, CHLRE_13g586400v5, CHLRE_12g523950v5, CHLRE_12g525550v5, CHLRE_11g481200v5, CHLRE_10g422150v5, CHLRE_10g424900v5, CHLRE_10g428500v5, CHLRE_10g443050v5, CHLRE_10g458250v5, CHLRE_10g459900v5, CHLRE_10g461400v5, PHX1, CHLRE_08g379950v5, CHLRE_06g282450v5, CHLRE_06g286450v5, CHLRE_06g302950v5, CHLRE_05g245350v5, CHLRE_04g217931v5, CHLRE_04g230928v5, CHLRE_02g081600v5, CHLRE_02g084450v5, CHLRE_02g084400v5, CHLRE_02g100050v5, CHLRE_01g014650v5, CHLRE_01g042850v5, A8HMA7_CHLRE, A8I3S5_CHLRE, A8I5E0_CHLRE, A8IDI8_CHLRE, A8J139_CHLRE, A8JDA2_CHLRE -> Collagen formation, and Peptidase S28
CHLRE_16g658200v5, CHLRE_14g626200v5, CHLRE_13g571450v5, CHLRE_13g586400v5, CHLRE_12g525550v5, CHLRE_11g481200v5, CHLRE_10g424900v5, CHLRE_10g428500v5, CHLRE_10g443050v5, CHLRE_10g458250v5, CHLRE_10g459900v5, CHLRE_10g461400v5, PHX1, CHLRE_08g379950v5, CHLRE_04g217931v5, CHLRE_04g230928v5, CHLRE_02g081600v5, CHLRE_02g084450v5, CHLRE_02g084400v5, CHLRE_02g100050v5, CHLRE_01g014650v5, CHLRE_01g042850v5, A8HMA7_CHLRE, A8I3S5_CHLRE, A8I5E0_CHLRE, A8IDI8_CHLRE, A8J139_CHLRE -> Prolyl 4-hydroxylase, and Negative regulation of cell growth
CHLRE_14g626200v5, CHLRE_11g481200v5, CHLRE_10g424900v5, CHLRE_10g428500v5, CHLRE_10g459900v5, CHLRE_08g379950v5, CHLRE_02g081600v5, CHLRE_02g084450v5, CHLRE_02g084400v5, CHLRE_02g100050v5, CHLRE_01g014650v5, A8I5E0_CHLRE, A8IDI8_CHLRE -> Prolyl 4-hydroxylase
CHLRE_10g424900v5, CHLRE_08g379950v5, CHLRE_02g081600v5, CHLRE_02g084450v5, CHLRE_02g084400v5, CHLRE_02g100050v5, CHLRE_01g014650v5, A8I5E0_CHLRE -> Prolyl 4-hydroxylase
CHLRE_16g658200v5, CHLRE_13g571450v5, CHLRE_13g586400v5, CHLRE_12g525550v5, CHLRE_10g458250v5, CHLRE_10g461400v5, CHLRE_04g230928v5, CHLRE_01g042850v5, A8HMA7_CHLRE, A8I3S5_CHLRE, A8J139_CHLRE -> Mixed, incl. Negative regulation of cell growth, and Phagocytic vesicle
CHLRE_13g571450v5, CHLRE_13g586400v5, CHLRE_10g458250v5, CHLRE_10g461400v5, CHLRE_01g042850v5, A8I3S5_CHLRE -> Mixed, incl. Negative regulation of cell growth, and Phagocytic vesicle
CHLRE_17g702950v5, CHLRE_14g608150v5, CHLRE_13g567650v5, CHLRE_12g523950v5, CHLRE_10g422150v5, CHLRE_06g282450v5, CHLRE_06g286450v5, CHLRE_06g302950v5, CHLRE_05g245350v5, A8JDA2_CHLRE -> Mixed, incl. Peptidase S28, and Protein OS-9-like
CHLRE_13g567650v5, CHLRE_12g523950v5, CHLRE_10g422150v5, CHLRE_06g286450v5, A8JDA2_CHLRE -> Peptidase S28, and Alkyl hydroperoxide reductase subunit C/ Thiol specific antioxidant
CHLRE_14g627950v5, CHLRE_12g528550v5, CHLRE_12g541750v5, CPLD34, CHLRE_02g091650v5, A8JCE5_CHLRE -> Androgen biosynthesis, and Metabolism of fat-soluble vitamins
